Organism: Homo sapiens

Components:
- TSPAN7 (Tetraspanin-7, UniProt P41732)
- CAPN12 (Calpain-12, UniProt Q6ZSI9)
- PLD5 (Inactive phospholipase D5, UniProt Q8N7P1)
- ENGASE (Cytosolic endo-beta-N-acetylglucosaminidase, UniProt Q8NFI3)

hu.MAP: huMAP3_07640.1
Evidence: machine learning method evidence used in automatic assertion (ECO:0008004)

Complex: Predicted complex CAPN12-ENGASE-PLD5-TSPAN7
Complex Portal accession: CPX-10600